L-arginine biosynthesis in Sediminibacterium ginsengisoli

Class: Amino-acid biosynthesis. Proteins placed by automatic annotation (unreviewed entries).

Sub-pathway: N(2)-acetyl-L-ornithine from L-glutamate
Step 2 of 4: acetylglutamate kinase (EC 2.7.2.8). Genes: argB (SAMN04488132_10377, A0A1T4LZL1)
  N-acetyl-L-glutamate + ATP = N-acetyl-L-glutamyl 5-phosphate + ADP [RHEA:14629]
Step 3 of 4: N-acetyl-gamma-glutamyl-phosphate reductase (EC 1.2.1.38). Genes: argC (SAMN04488132_10374, A0A1T4LZE1)
  N-acetyl-L-glutamate 5-semialdehyde + phosphate + NADP(+) = N-acetyl-L-glutamyl 5-phosphate + NADPH + H(+) [RHEA:21588]

Sub-pathway: carbamoyl phosphate from bicarbonate
Step 1 of 1: carbamoyl-phosphate synthase (glutamine-hydrolyzing) (EC 6.3.5.5). Genes: carA (SAMN04488132_10967, A0A1T4QST0)
  hydrogencarbonate + L-glutamine + 2 ATP + H2O = carbamoyl phosphate + L-glutamate + 2 ADP + phosphate + 2 H(+) [RHEA:18633]
  L-glutamine + H2O = L-glutamate + NH4(+) [RHEA:15889]

Sub-pathway: L-arginine from L-ornithine and carbamoyl phosphate
Step 3 of 3: argininosuccinate lyase (EC 4.3.2.1). Genes: argH (SAMN04488132_10379, A0A1T4LZT3)
  2-(N(omega)-L-arginino)succinate = fumarate + L-arginine [RHEA:24020]

Not placed at a step:
Member: N-succinylornithine carbamoyltransferase (EC 2.1.3.11). Genes: argF' (SAMN04488132_10376, A0A1T4LZC5)
  N(2)-succinyl-L-ornithine + carbamoyl phosphate = N(2)-succinyl-L-citrulline + phosphate + H(+) [RHEA:25884]
Other members. Genes: SAMN04488132_10372 (A0A1T4LZB4)
